# RNA processing > RNA 5'-end capping > mRNA capping enzyme

Organism: Medicago truncatula
Source: MapMan bin assignment (PLAZA 5.0)

Genes assigned to this bin (4):
- Medtr4g014920
- Medtr7g066810
- Medtr7g068260
- Medtr7g094670

Identifier: 16.1.1
Parent bin: RNA processing > RNA 5'-end capping
